MapMan bin: External stimuli response > pathogen > defense mechanisms > systemic acquired resistance (SAR) > regulatory protein (CBP60/SARD)
Species: Helianthus annuus
Database: MapMan bin assignment (PLAZA 5.0)
Identifier: 26.9.3.1.4
Parent bin: External stimuli response > pathogen > defense mechanisms > systemic acquired resistance (SAR)

Genes assigned to this bin (24):
HanXRQChr15g0466291, HanXRQChr17g0534501, HanXRQChr16g0517461, HanXRQChr09g0248791, HanXRQChr10g0299261, HanXRQChr10g0314591, HanXRQChr02g0036081, HanXRQChr08g0234691, HanXRQChr04g0102731, HanXRQChr05g0137161, HanXRQChr16g0513451, HanXRQChr15g0487891, HanXRQChr03g0073801, HanXRQChr02g0036741, HanXRQChr17g0551061, HanXRQChr09g0271761, HanXRQChr05g0155491, HanXRQChr05g0155481, HanXRQChr16g0513471, HanXRQChr17g0558321, HanXRQChr09g0255561, HanXRQChr08g0234701, HanXRQChr09g0271741, HanXRQChr02g0036121
